Organism: Jeotgalibaca dankookensis. Proteins placed by automatic annotation (unreviewed entries).

Sub-pathway: GMP from XMP (L-Gln route)
Step 1 of 1: GMP synthase (glutamine-hydrolyzing) (EC 6.3.5.2). Genes: guaA (BW727_101260, A0A1S6IQ03)
  XMP + L-glutamine + ATP + H2O = GMP + L-glutamate + AMP + diphosphate + 2 H(+) [RHEA:11680]

Pathway: GMP biosynthesis (purine metabolism) in Jeotgalibaca dankookensis.
